tRNA modification in Pyramidobacter piscolens CE91-St28

Genome GCF_022846135.1 (Synergistota); 32 of 67 orthologous groups present.

- DusA, tRNA-dihydrouridine synthase (COG0042; EC 1.3.1.91): MWL86_RS08040 (WP_009164258.1, 333 aa)
  (1) 5,6-dihydrouridine(20) in tRNA + NADP(+) = uridine(20) in tRNA + NADPH + H(+). (2) 5,6-dihydrouridine(20) in tRNA + NAD(+) = uridine(20) in tRNA + NADH + H(+)
- MiaA, tRNA A37 N6-isopentenylltransferase MiaA (COG0324; EC 2.5.1.75): MWL86_RS04455 (WP_244389335.1, 314 aa)
  adenosine(37) in tRNA + dimethylallyl diphosphate = N(6)-dimethylallyladenosine(37) in tRNA + diphosphate
- MiaB, tRNA A37 methylthiotransferase MiaB (COG0621; EC 2.8.4.3): MWL86_RS00210 (WP_244388840.1, 434 aa), MWL86_RS08055 (WP_244388352.1, 435 aa), MWL86_RS10070 (WP_244388570.1, 436 aa)
  N(6)-dimethylallyladenosine(37) in tRNA + (sulfur carrier)-SH + AH2 + 2 S-adenosyl-L-methionine = 2-methylsulfanyl-N(6)-dimethylallyladenosine(37) in tRNA + (sulfur carrier)-H + 5'-deoxyadenosine + L-methionine + A + S-adenosyl-L-homocysteine + 2 H(+)
- TsaB, tRNA A37 threonylcarbamoyladenosine modification protein TsaB (COG1214): MWL86_RS09290 (WP_244388502.1, 218 aa)
- TsaC, tRNA A37 threonylcarbamoyladenosine synthetase subunit TsaC/SUA5/YrdC (COG0009; EC 2.7.7.87): MWL86_RS02910 (WP_244389152.1, 322 aa)
  L-threonine + hydrogencarbonate + ATP = L-threonylcarbamoyladenylate + diphosphate + H2O
- TsaD, tRNA A37 threonylcarbamoyltransferase TsaD (COG0533; EC 2.3.1.234): MWL86_RS06385 (WP_244388100.1, 347 aa)
  L-threonylcarbamoyladenylate + adenosine(37) in tRNA = N(6)-L-threonylcarbamoyladenosine(37) in tRNA + AMP + H(+)
- TsaE, tRNA A37 threonylcarbamoyladenosine biosynthesis protein TsaE (COG0802): MWL86_RS09295 (WP_244388503.1, 164 aa)
- TrmB, tRNA G46 N7-methylase TrmB (COG0220; EC 2.1.1.33): MWL86_RS09435 (WP_244388519.1, 314 aa)
  guanosine(46) in tRNA + S-adenosyl-L-methionine = N(7)-methylguanosine(46) in tRNA + S-adenosyl-L-homocysteine
- TrmD, tRNA G37 N-methylase TrmD (COG0336; EC 2.1.1.228): MWL86_RS05695 (WP_244389432.1, 383 aa)
  guanosine(37) in tRNA + S-adenosyl-L-methionine = N(1)-methylguanosine(37) in tRNA + S-adenosyl-L-homocysteine + H(+)
- MnmA, tRNA U34 2-thiouridine synthase MnmA/TrmU, contains the PP-loop ATPase domain (COG0482; EC 2.8.1.13): MWL86_RS08160 (WP_244388362.1, 346 aa)
  S-sulfanyl-L-cysteinyl-[protein] + uridine(34) in tRNA + AH2 + ATP = 2-thiouridine(34) in tRNA + L-cysteinyl-[protein] + A + AMP + diphosphate + H(+)
- MnmE, tRNA U34 5-carboxymethylaminomethyl modifying GTPase MnmE/TrmE (COG0486): MWL86_RS11795 (WP_009165025.1, 455 aa)
- MnmG, tRNA U34 5-carboxymethylaminomethyl modifying enzyme MnmG/GidA (COG0445): MWL86_RS00025 (WP_244388823.1, 631 aa)
- PcnB, tRNA nucleotidyltransferase/poly(A) polymerase (COG0617; EC 2.7.7.72): MWL86_RS07695 (WP_009164159.1, 414 aa)
  a tRNA precursor + 2 CTP + ATP = a tRNA with a 3' CCA end + 3 diphosphate
- QueA, S-adenosylmethionine:tRNA-ribosyltransferase-isomerase (queuine synthetase) (COG0809; EC 2.4.99.17): MWL86_RS06895 (WP_244388200.1, 349 aa)
  7-aminomethyl-7-carbaguanosine(34) in tRNA + S-adenosyl-L-methionine = epoxyqueuosine(34) in tRNA + adenine + L-methionine + 2 H(+)
- QueC, 7-cyano-7-deazaguanine synthase (queuosine biosynthesis) (COG0603; EC 6.3.4.20): MWL86_RS09245 (WP_244388495.1, 423 aa)
  7-carboxy-7-carbaguanine + NH4(+) + 2 ATP = 7-cyano-7-carbaguanine + 2 AMP + 2 diphosphate + 2 H(+)
- QueE, 7-carboxy-7-deazaguanine synthase NrdG/QueE (COG0602; EC:4.3.99.3): MWL86_RS00955 (WP_009163656.1, 175 aa)
  6-carboxy-5,6,7,8-tetrahydropterin + H(+) = 7-carboxy-7-carbaguanine + NH4(+)
- QueFC, NADPH-dependent 7-cyano-7-deazaguanine reductase QueF, C-terminal domain (COG0780; EC 1.7.1.13): MWL86_RS00435 (WP_009165575.1, 163 aa)
  7-aminomethyl-7-carbaguanine + 2 NADP(+) = 7-cyano-7-carbaguanine + 2 NADPH + 3 H(+)
- SpoU, tRNA G18 (ribose-2'-O)-methylase SpoU (COG0566; EC 2.1.1.34): MWL86_RS09330 (WP_244388507.1, 312 aa)
  guanosine(18) in tRNA + S-adenosyl-L-methionine = 2'-O-methylguanosine(18) in tRNA + S-adenosyl-L-homocysteine + H(+)
- TadA, tRNA(Arg) A34 adenosine deaminase TadA (COG0590; EC 3.5.4.33): MWL86_RS04570 (WP_244389346.1, 166 aa)
  adenosine(34) in tRNA + H2O + H(+) = inosine(34) in tRNA + NH4(+)
- RluF, tRNA(Tyr)-35 pseudouridylate synthase RluF (COG1187): MWL86_RS00035 (WP_040550417.1, 246 aa), MWL86_RS07845 (WP_009163581.1, 238 aa)
- Tgt, Queuine/archaeosine tRNA-ribosyltransferase (COG0343; EC 2.4.2.29): MWL86_RS02905 (WP_244389151.1, 375 aa)
  7-aminomethyl-7-carbaguanine + guanosine(34) in tRNA = 7-aminomethyl-7-carbaguanosine(34) in tRNA + guanine
- TilS, tRNA(Ile)-lysidine synthase TilS/MesJ or tRNA-C32 2-thiocytidine synthase TtcA (COG0037; EC 6.3.4.19;EC 2.8.1.-): MWL86_RS09155 (WP_244388478.1, 275 aa), MWL86_RS09355 (WP_244388511.1, 434 aa)
  cytidine(34) in tRNA(Ile2) + L-lysine + ATP = lysidine(34) in tRNA(Ile2) + AMP + diphosphate + H(+)
- TmcA, tRNA(Met) C34 N-acetyltransferase TmcA (COG1444; EC 2.3.1.193): MWL86_RS10890 (WP_244388644.1, 148 aa)
  cytidine(34) in elongator tRNA(Met) + acetyl-CoA + ATP + H2O = N(4)-acetylcytidine(34) in elongator tRNA(Met) + ADP + phosphate + CoA + H(+)
- TmcAL, tRNA(Met) C34-N4-acetylcytidine synthase TmcAL (COG1323; EC 6.3.4.-): MWL86_RS09420 (WP_009164746.1, 403 aa)
- Trm4, tRNA-C34 or C48 C5-methylase Trm4/Trm9 (COG0144; EC:2.1.1.229;EC 2.1.1.-): MWL86_RS00190 (WP_009164103.1, 439 aa)
  5-(carboxymethyl)uridine(34) in tRNA + S-adenosyl-L-methionine = 5-(2-methoxy-2-oxoethyl)uridine(34) in tRNA + S-adenosyl-L-homocysteine
- TrmA, tRNA/tmRNA/rRNA uracil-C5-methylase, TrmA/RlmC/RlmD family (COG2265; EC 2.1.1.35;EC 2.1.1.189;EC 2.1.1.190): MWL86_RS09265 (WP_244388499.1, 485 aa)
  uridine(54) in tRNA + S-adenosyl-L-methionine = 5-methyluridine(54) in tRNA + S-adenosyl-L-homocysteine + H(+); uridine(747) in 23S rRNA + S-adenosyl-L-methionine = 5-methyluridine(747) in 23S rRNA + S-adenosyl-L-homocysteine + H(+); uridine(1939) in 23S rRNA + S-adenosyl-L-methionine = 5-methyluridine(1939) in 23S rRNA + S-adenosyl-L-homocysteine + H(+)
- TrmFO, Folate-dependent tRNA-U54 methylase TrmFO/GidA (COG1206; EC 2.1.1.74): MWL86_RS08495 (WP_244388397.1, 445 aa)
  (1) uridine(54) in tRNA + (6R)-5,10-methylene-5,6,7,8-tetrahydrofolate + NADH + H(+) = 5-methyluridine(54) in tRNA + (6S)-5,6,7,8-tetrahydrofolate + NAD(+). (2) uridine(54) in tRNA + (6R)-5,10-methylene-5,6,7,8-tetrahydrofolate + NADPH + H(+) = 5-methyluridine(54) in tRNA + (6S)-5,6,7,8-tetrahydrofolate + NADP(+)
- CmoM, tRNA-U34 5-carboxymethoxyuridine methylase CmoM (COG2227; EC:2.1.1.-): MWL86_RS07585 (WP_244388311.1, 268 aa), MWL86_RS10975 (WP_244388652.1, 224 aa)
- TapT, tRNA-U47 aminocarboxypropyltransferase TapT (COG1187; EC:2.5.1.25): MWL86_RS00035 (WP_040550417.1, 246 aa), MWL86_RS07845 (WP_009163581.1, 238 aa)
  a uridine in tRNA + S-adenosyl-L-methionine = a 3-[(3S)-3-amino-3-carboxypropyl]uridine in tRNA + S-methyl-5'-thioadenosine + H(+)
- TrmN6, tRNA1(Val) A37 N6-methylase TrmN6 (COG4123; EC 2.1.1.223): MWL86_RS02875 (WP_244389145.1, 255 aa)
  adenosine(37) in tRNA1(Val) + S-adenosyl-L-methionine = N(6)-methyladenosine(37) in tRNA1(Val) + S-adenosyl-L-homocysteine + H(+)
- TruA, tRNA-U38,U39,U40 pseudouridine synthase TruA (COG0101; EC 5.4.99.12): MWL86_RS03115 (WP_009165393.1, 247 aa)
  uridine(38/39/40) in tRNA = pseudouridine(38/39/40) in tRNA
- TruB, tRNA-U55 pseudouridine synthase TruB (COG0130; EC 5.4.99.25): MWL86_RS05010 (WP_244389380.1, 308 aa)
  uridine(55) in tRNA = pseudouridine(55) in tRNA
Not found in this genome: MiaE (COG4445), TcdA (COG1179), Bud32 (COG3642), Pcc1 (COG2892), Trm11 (COG1041), MnmC (COG4121), QueD (COG0720), QueG (COG1600), CCA1 (COG1746), Cgi121 (COG1617), Gcd14 (COG2519), Pus10 (COG1258), SEN2 (COG1676), SelU (COG2603), Tan1 (COG1818), Thg1 (COG4021), TiaS (COG1571), Trl1 (COG5324), Trm5 (COG2520), Trm7 (COG0293), TrmJ (COG0565), Dcm (COG0270), CmoB (COG0500), TrmK (COG2384), TrmL (COG0219), TrmO (COG1720), TrmR (COG4122), TrmY (COG1901), Trm1 (COG1867), Trm10 (COG2419), Trm14 (COG0116), TruD (COG0585), Tyw1 (COG0731), Tyw3 (COG1590),  (COG2117)
